Organism: Pisciglobus halotolerans. Proteins placed by automatic annotation (unreviewed entries).

Sub-pathway: L-cysteine from L-serine
Step 1 of 2: serine O-acetyltransferase (EC 2.3.1.30). Genes: SAMN04489868_10420 (A0A1I3B5L5)
  L-serine + acetyl-CoA = O-acetyl-L-serine + CoA [RHEA:24560]
Step 2 of 2: cysteine synthase (EC 2.5.1.47). Genes: SAMN04489868_1283 (A0A1I3D3M5)
  O-acetyl-L-serine + hydrogen sulfide = L-cysteine + acetate [RHEA:14829]

Pathway: L-cysteine biosynthesis (amino-acid biosynthesis) in Pisciglobus halotolerans.
